Peinf101Scf01438g00001 targets
Petunia inflata, PlantRegMap

Method: promoter scan with the factor's binding motif, no further support

Genes with the motif in their promoter (968):
Peinf101Ctg13336024g00001, Peinf101Ctg13469878g00001, Peinf101Ctg13545858g00001, Peinf101Ctg13583476g00001, Peinf101Ctg13657917g00004, Peinf101Ctg13740125g00002, Peinf101Ctg13820851g00009, Peinf101Scf00001g17031, Peinf101Scf00001g23027, Peinf101Scf00011g03011, Peinf101Scf00011g03016, Peinf101Scf00013g03011, Peinf101Scf00013g04003, Peinf101Scf00015g08027, Peinf101Scf00019g01024, Peinf101Scf00019g01032, Peinf101Scf00019g02023, Peinf101Scf00019g06018, Peinf101Scf00019g12020, Peinf101Scf00019g13004, Peinf101Scf00019g20009, Peinf101Scf00019g21025, Peinf101Scf00019g21027, Peinf101Scf00022g02025, Peinf101Scf00022g03031,
Peinf101Scf00022g05046, Peinf101Scf00023g03009, Peinf101Scf00028g08002, Peinf101Scf00029g13006, Peinf101Scf00030g02009, Peinf101Scf00030g04020, Peinf101Scf00030g07002, Peinf101Scf00032g00010, Peinf101Scf00032g04019, Peinf101Scf00032g12021, Peinf101Scf00032g25012, Peinf101Scf00037g13021, Peinf101Scf00038g01014, Peinf101Scf00038g02002, Peinf101Scf00039g08009, Peinf101Scf00039g23022, Peinf101Scf00042g06012, Peinf101Scf00043g04023, Peinf101Scf00044g14011, Peinf101Scf00044g14012, Peinf101Scf00046g06006, Peinf101Scf00046g07028, Peinf101Scf00049t16005, Peinf101Scf00050g08002, Peinf101Scf00053g05012,
Peinf101Scf00055g06016, Peinf101Scf00055g07017, Peinf101Scf00055g13003, Peinf101Scf00055g13017, Peinf101Scf00056g19004, Peinf101Scf00057g09001, Peinf101Scf00059g06019, Peinf101Scf00060g01011, Peinf101Scf00060g09020, Peinf101Scf00060g11008, Peinf101Scf00061g03021, Peinf101Scf00061g03027, Peinf101Scf00066g02042, Peinf101Scf00067g10009, Peinf101Scf00068g00006, Peinf101Scf00070g12011, Peinf101Scf00070g14019, Peinf101Scf00071g06003, Peinf101Scf00073g02031, Peinf101Scf00073g05002, Peinf101Scf00076g16009, Peinf101Scf00077g04015, Peinf101Scf00077g09021, Peinf101Scf00077g09034, Peinf101Scf00078g00023,
Peinf101Scf00079t00002, Peinf101Scf00080g00001, Peinf101Scf00085g21007, Peinf101Scf00086g01009, Peinf101Scf00090g01015, Peinf101Scf00091g05021, Peinf101Scf00092g00008, Peinf101Scf00094g07015, Peinf101Scf00094t00001, Peinf101Scf00095g11034, Peinf101Scf00099g03003, Peinf101Scf00100g32006, Peinf101Scf00101g00020, Peinf101Scf00101g04024, Peinf101Scf00102g14007, Peinf101Scf00102t40001, Peinf101Scf00107g08019, Peinf101Scf00116g11009, Peinf101Scf00116g11045, Peinf101Scf00118g05011, Peinf101Scf00120g08005, Peinf101Scf00120g12015, Peinf101Scf00120g13017, Peinf101Scf00121g13020, Peinf101Scf00123g09010,
Peinf101Scf00123g13012, Peinf101Scf00125g04031, Peinf101Scf00125g05004, Peinf101Scf00125g05013, Peinf101Scf00125g09014, Peinf101Scf00125g10010, Peinf101Scf00125t12002, Peinf101Scf00129g04023, Peinf101Scf00131g11012, Peinf101Scf00133g08012, Peinf101Scf00137g04012, Peinf101Scf00138g04009, Peinf101Scf00138g04026, Peinf101Scf00140g22015, Peinf101Scf00141g02012, Peinf101Scf00141g04004, Peinf101Scf00142g19006, Peinf101Scf00146g01031, Peinf101Scf00146g02030, Peinf101Scf00146g05003, Peinf101Scf00146g06037, Peinf101Scf00146g13039, Peinf101Scf00146g14032, Peinf101Scf00146g15057, Peinf101Scf00146g18044,
Peinf101Scf00149g05037, Peinf101Scf00150g04022, Peinf101Scf00150g09005, Peinf101Scf00150g10004, Peinf101Scf00150g11022, Peinf101Scf00152g00010, Peinf101Scf00152g00012, Peinf101Scf00154g00018, Peinf101Scf00159g07010, Peinf101Scf00160g17004, Peinf101Scf00167g11033, Peinf101Scf00168g19011, Peinf101Scf00169g17016, Peinf101Scf00170g03001, Peinf101Scf00170g05008, Peinf101Scf00171g02008, Peinf101Scf00171g06018, Peinf101Scf00172g10025, Peinf101Scf00173g01003, Peinf101Scf00174g10006, Peinf101Scf00175g07014, Peinf101Scf00175g11020, Peinf101Scf00177g05026, Peinf101Scf00181t02001, Peinf101Scf00185g06026,
Peinf101Scf00187g03022, Peinf101Scf00187g05018, Peinf101Scf00190g01009, Peinf101Scf00192g01001, Peinf101Scf00193g00011, Peinf101Scf00193g08011, Peinf101Scf00197g09025, Peinf101Scf00197g12030, Peinf101Scf00197g19021, Peinf101Scf00197g24013, Peinf101Scf00197g30008, Peinf101Scf00198g01013, Peinf101Scf00198g01014, Peinf101Scf00199g15006, Peinf101Scf00199g19020, Peinf101Scf00200g12012, Peinf101Scf00205g06001, Peinf101Scf00205g07015, Peinf101Scf00207g06021, Peinf101Scf00210g01003, Peinf101Scf00214g10001, Peinf101Scf00216g05025, Peinf101Scf00221g03002, Peinf101Scf00221g14018, Peinf101Scf00222g04018,
Peinf101Scf00226g36002, Peinf101Scf00227g05007, Peinf101Scf00228g02005, Peinf101Scf00229g02012, Peinf101Scf00231g01010, Peinf101Scf00231g01028, Peinf101Scf00234t04001, Peinf101Scf00236g03023, Peinf101Scf00236g03024, Peinf101Scf00236g20012, Peinf101Scf00244g09017, Peinf101Scf00244g13027, Peinf101Scf00244g15014, Peinf101Scf00247g02005, Peinf101Scf00248g02009, Peinf101Scf00250g02005, Peinf101Scf00252g00006, Peinf101Scf00255g06065, Peinf101Scf00255g10028, Peinf101Scf00255g10035, Peinf101Scf00255g11037, Peinf101Scf00255g11047, Peinf101Scf00256g09002, Peinf101Scf00258g02012, Peinf101Scf00258g04021,
Peinf101Scf00258g15020, Peinf101Scf00258g16019, Peinf101Scf00259g03017, Peinf101Scf00261g15016, Peinf101Scf00262g05020, Peinf101Scf00264g03004, Peinf101Scf00265g02018, Peinf101Scf00270g04012, Peinf101Scf00276g01014, Peinf101Scf00276g07026, Peinf101Scf00276g10010, Peinf101Scf00277g14014, Peinf101Scf00280g00003, Peinf101Scf00284g03022, Peinf101Scf00284g04007, Peinf101Scf00289g08011, Peinf101Scf00289g10011, Peinf101Scf00290g00002, Peinf101Scf00290g02028, Peinf101Scf00295g03019, Peinf101Scf00300g06008, Peinf101Scf00310g03011, Peinf101Scf00310g07019, Peinf101Scf00311g04003, Peinf101Scf00317g04001,
Peinf101Scf00318g00002, Peinf101Scf00318g03008, Peinf101Scf00318g06010, Peinf101Scf00321g05022, Peinf101Scf00325g00004, Peinf101Scf00330g01013, Peinf101Scf00330g10010, Peinf101Scf00335g14002, Peinf101Scf00336g00002, Peinf101Scf00336g04003, Peinf101Scf00336g09015, Peinf101Scf00336g21001, Peinf101Scf00337g04026, Peinf101Scf00346g18007, Peinf101Scf00347g07005, Peinf101Scf00357g10002, Peinf101Scf00359g00017, Peinf101Scf00359g01026, Peinf101Scf00359g03023, Peinf101Scf00359g06025, Peinf101Scf00359g08035, Peinf101Scf00360g00014, Peinf101Scf00363g00024, Peinf101Scf00363g03004, Peinf101Scf00364g09014,
Peinf101Scf00368g04001, Peinf101Scf00370g03015, Peinf101Scf00370g04004, Peinf101Scf00370g06008, Peinf101Scf00371g00001, Peinf101Scf00371g00010, Peinf101Scf00371g01021, Peinf101Scf00371g01022, Peinf101Scf00373g19002, Peinf101Scf00373g38004, Peinf101Scf00382g03008, Peinf101Scf00382g04002, Peinf101Scf00384g03008, Peinf101Scf00384g08035, Peinf101Scf00391g05008, Peinf101Scf00393g04002, Peinf101Scf00395g02037, Peinf101Scf00395g04029, Peinf101Scf00400g05001, Peinf101Scf00404g00014, Peinf101Scf00405g05012, Peinf101Scf00405g16016, Peinf101Scf00405g18003, Peinf101Scf00408g10023, Peinf101Scf00413g06023,
Peinf101Scf00413g13038, Peinf101Scf00415g03010, Peinf101Scf00415g11020, Peinf101Scf00418g06005, Peinf101Scf00418g09026, Peinf101Scf00421g05006, Peinf101Scf00421g20012, Peinf101Scf00423g16002, Peinf101Scf00424g01005, Peinf101Scf00426g06013, Peinf101Scf00427g16028, Peinf101Scf00429g00001, Peinf101Scf00437g03008, Peinf101Scf00437g06002, Peinf101Scf00437g13002, Peinf101Scf00438g01001, Peinf101Scf00438g01024, Peinf101Scf00442g03001, Peinf101Scf00442g06051, Peinf101Scf00445g00015, Peinf101Scf00445g18020, Peinf101Scf00445g23011, Peinf101Scf00446g00013, Peinf101Scf00450g04008, Peinf101Scf00456g12006,
Peinf101Scf00457g18006, Peinf101Scf00459t03003, Peinf101Scf00465g03022, Peinf101Scf00468g02025, Peinf101Scf00468g06014, Peinf101Scf00471g06010, Peinf101Scf00471g16035, Peinf101Scf00475g17015, Peinf101Scf00475g19020, Peinf101Scf00478g10015, Peinf101Scf00478g11007, Peinf101Scf00482g00029, Peinf101Scf00487g16023, Peinf101Scf00487g17021, Peinf101Scf00493g00042, Peinf101Scf00495g00015, Peinf101Scf00498g08006, Peinf101Scf00498t04001, Peinf101Scf00500g04003, Peinf101Scf00500g09023, Peinf101Scf00500g10039, Peinf101Scf00500g13020, Peinf101Scf00500g14039, Peinf101Scf00500g15014, Peinf101Scf00500g17020,
Peinf101Scf00506g00001, Peinf101Scf00506g00019, Peinf101Scf00506g19023, Peinf101Scf00507g04011, Peinf101Scf00519g02003, Peinf101Scf00519g05002, Peinf101Scf00519g05013, Peinf101Scf00520g02016, Peinf101Scf00526g02002, Peinf101Scf00529g01007, Peinf101Scf00532g01004, Peinf101Scf00534g00017, Peinf101Scf00534g02005, Peinf101Scf00536g01002, Peinf101Scf00536g13003, Peinf101Scf00540g04008, Peinf101Scf00540t05001, Peinf101Scf00545g08021, Peinf101Scf00553g00021, Peinf101Scf00554g02012, Peinf101Scf00554g06001, Peinf101Scf00556g02009, Peinf101Scf00559g01013, Peinf101Scf00559g10011, Peinf101Scf00559g13006,
Peinf101Scf00567g00016, Peinf101Scf00567g02042, Peinf101Scf00567g03058, Peinf101Scf00571g06003, Peinf101Scf00575g05025, Peinf101Scf00575t05002, Peinf101Scf00577g03006, Peinf101Scf00578g05029, Peinf101Scf00582g03022, Peinf101Scf00586g04018, Peinf101Scf00586g05001, Peinf101Scf00590g20036, Peinf101Scf00594g19023, Peinf101Scf00601g00006, Peinf101Scf00604g01002, Peinf101Scf00604g01022, Peinf101Scf00605g00026, Peinf101Scf00613g13009, Peinf101Scf00614g02021, Peinf101Scf00617g00002, Peinf101Scf00618g07013, Peinf101Scf00620t03002, Peinf101Scf00623g04027, Peinf101Scf00625g00012, Peinf101Scf00628g00004,
Peinf101Scf00628g00017, Peinf101Scf00633g03025, Peinf101Scf00633g06029, Peinf101Scf00634g06012, Peinf101Scf00639g01016, Peinf101Scf00641g01014, Peinf101Scf00643g02009, Peinf101Scf00650g03001, Peinf101Scf00650g13047, Peinf101Scf00650g22035, Peinf101Scf00650g24039, Peinf101Scf00650g29049, Peinf101Scf00653g11005, Peinf101Scf00655g00015, Peinf101Scf00655g07010, Peinf101Scf00661g00019, Peinf101Scf00661g04045, Peinf101Scf00661g05028, Peinf101Scf00661g05059, Peinf101Scf00664g10026, Peinf101Scf00665g02038, Peinf101Scf00665g06026, Peinf101Scf00665g08038, Peinf101Scf00668g03016, Peinf101Scf00674g02022,
Peinf101Scf00674g06003, Peinf101Scf00675g00001, Peinf101Scf00675g07013, Peinf101Scf00679g00017, Peinf101Scf00685g03010, Peinf101Scf00686g02037, Peinf101Scf00702g13012, Peinf101Scf00713g03023, Peinf101Scf00714g01009, Peinf101Scf00719g01018, Peinf101Scf00721g02019, Peinf101Scf00734g01009, Peinf101Scf00734g05019, Peinf101Scf00734g06016, Peinf101Scf00736g12011, Peinf101Scf00736g23017, Peinf101Scf00736g25017, Peinf101Scf00738g02028, Peinf101Scf00745g00016, Peinf101Scf00750g02018, Peinf101Scf00750g06005, Peinf101Scf00750g06034, Peinf101Scf00752g04001, Peinf101Scf00753g09014, Peinf101Scf00755g01010,
Peinf101Scf00756g00002, Peinf101Scf00756g01017, Peinf101Scf00756g01023, Peinf101Scf00760g00009, Peinf101Scf00762g03018, Peinf101Scf00762g07016, Peinf101Scf00765g02017, Peinf101Scf00765g07027, Peinf101Scf00766g00009, Peinf101Scf00774g07010, Peinf101Scf00777g02027, Peinf101Scf00778g09017, Peinf101Scf00782g03012, Peinf101Scf00782g13024, Peinf101Scf00782g17021, Peinf101Scf00784g00041, Peinf101Scf00789g05002, Peinf101Scf00791g00038, Peinf101Scf00791g10005, Peinf101Scf00792g00002, Peinf101Scf00792g06031, Peinf101Scf00793g06018, Peinf101Scf00796g01031, Peinf101Scf00801g01007, Peinf101Scf00803g00024,
Peinf101Scf00807g01002, Peinf101Scf00809g04001, Peinf101Scf00813g00006, Peinf101Scf00821g02025, Peinf101Scf00822g01012, Peinf101Scf00823g06007, Peinf101Scf00830g02006, Peinf101Scf00835g00014, Peinf101Scf00835g09025, Peinf101Scf00835g10023, Peinf101Scf00851g02015, Peinf101Scf00857g04019, Peinf101Scf00867g03015, Peinf101Scf00870g00003, Peinf101Scf00872g07009, Peinf101Scf00872g15056, Peinf101Scf00879g04002, Peinf101Scf00889g00012, Peinf101Scf00889g01032, Peinf101Scf00889g01039, Peinf101Scf00889g03031, Peinf101Scf00889g05005, Peinf101Scf00889g15042, Peinf101Scf00889g16031, Peinf101Scf00889g18023,
Peinf101Scf00889g19037, Peinf101Scf00889g20032, Peinf101Scf00890g09020, Peinf101Scf00901g03004, Peinf101Scf00909g02001, Peinf101Scf00920g01012, Peinf101Scf00925g08015, Peinf101Scf00926g06012, Peinf101Scf00928g00003, Peinf101Scf00928g06044, Peinf101Scf00929g00001, Peinf101Scf00930g11001, Peinf101Scf00930g12016, Peinf101Scf00931g05036, Peinf101Scf00931g05046, Peinf101Scf00951g19010, Peinf101Scf00959g03008, Peinf101Scf00959g08015, Peinf101Scf00961g06025, Peinf101Scf00962g03023, Peinf101Scf00962g04037, Peinf101Scf00962g07047, Peinf101Scf00962g18032, Peinf101Scf00962g25006, Peinf101Scf00962g26049,
Peinf101Scf00963g00009, Peinf101Scf00966g00008, Peinf101Scf00968g00017, Peinf101Scf00968g04029, Peinf101Scf00968g09020, Peinf101Scf00968g09022, Peinf101Scf00969g02029, Peinf101Scf00969g04020, Peinf101Scf00969g06005, Peinf101Scf00973g02029, Peinf101Scf00978g01015, Peinf101Scf00978g02011, Peinf101Scf00978g03013, Peinf101Scf00978g04004, Peinf101Scf00978g04020, Peinf101Scf00982g00003, Peinf101Scf00982g01004, Peinf101Scf00982g02013, Peinf101Scf00982g03030, Peinf101Scf00985g00017, Peinf101Scf00992g00015, Peinf101Scf00992g04022, Peinf101Scf00994g05019, Peinf101Scf00999t03002, Peinf101Scf01005g03020,
Peinf101Scf01016g05014, Peinf101Scf01018g03012, Peinf101Scf01021g00004, Peinf101Scf01026g01009, Peinf101Scf01026g03007, Peinf101Scf01026g10004, Peinf101Scf01027g00020, Peinf101Scf01030g02005, Peinf101Scf01030g05019, Peinf101Scf01032g03029, Peinf101Scf01035g01033, Peinf101Scf01035g05040, Peinf101Scf01037g06007, Peinf101Scf01044g04036, Peinf101Scf01044g04052, Peinf101Scf01044g04060, Peinf101Scf01047g05012, Peinf101Scf01048g01010, Peinf101Scf01059g01017, Peinf101Scf01063g13015, Peinf101Scf01063g13018, Peinf101Scf01065g01051, Peinf101Scf01077g04026, Peinf101Scf01077g06016, Peinf101Scf01077g08028,
Peinf101Scf01077g13002, Peinf101Scf01099g05011, Peinf101Scf01106g00016, Peinf101Scf01117g04024, Peinf101Scf01117t04001, Peinf101Scf01118g07013, Peinf101Scf01118g10008, Peinf101Scf01118g13015, Peinf101Scf01119g08004, Peinf101Scf01119g09018, Peinf101Scf01141g00004, Peinf101Scf01142g04037, Peinf101Scf01142g05048, Peinf101Scf01142g06027, Peinf101Scf01142g09033, Peinf101Scf01142g10065, Peinf101Scf01143g00012, Peinf101Scf01145g04014, Peinf101Scf01147g00018, Peinf101Scf01153g10011, Peinf101Scf01154g01013, Peinf101Scf01154g03030, Peinf101Scf01164g09004, Peinf101Scf01166g04022, Peinf101Scf01168g01010,
Peinf101Scf01170g00006, Peinf101Scf01173g08013, Peinf101Scf01175g01017, Peinf101Scf01175g03001, Peinf101Scf01175g03026, Peinf101Scf01175g03044, Peinf101Scf01175g08078, Peinf101Scf01177g05010, Peinf101Scf01180g03006, Peinf101Scf01180g03026, Peinf101Scf01180g05005, Peinf101Scf01183g00034, Peinf101Scf01186g00022, Peinf101Scf01186g01020, Peinf101Scf01186g07004, Peinf101Scf01192g03042, Peinf101Scf01192g03050, Peinf101Scf01192g06009, Peinf101Scf01192g06038, Peinf101Scf01199g04009, Peinf101Scf01200g05018, Peinf101Scf01200g09019, Peinf101Scf01208g03006, Peinf101Scf01208g03018, Peinf101Scf01208g05015,
Peinf101Scf01214g03002, Peinf101Scf01216g04013, Peinf101Scf01218g01017, Peinf101Scf01226g01048, Peinf101Scf01234g09007, Peinf101Scf01234g10035, Peinf101Scf01244g00010, Peinf101Scf01247g00012, Peinf101Scf01254g10016, Peinf101Scf01265g01016, Peinf101Scf01267g02018, Peinf101Scf01267g04028, Peinf101Scf01267g04036, Peinf101Scf01267g05026, Peinf101Scf01270g02002, Peinf101Scf01271g02040, Peinf101Scf01271g03042, Peinf101Scf01271g04030, Peinf101Scf01271g04038, Peinf101Scf01271g05001, Peinf101Scf01271g06036, Peinf101Scf01271g10021, Peinf101Scf01272g00023, Peinf101Scf01278g08032, Peinf101Scf01278g09073,
Peinf101Scf01279g02011, Peinf101Scf01284g01006, Peinf101Scf01284g01007, Peinf101Scf01292g02029, Peinf101Scf01294g00010, Peinf101Scf01294g02004, Peinf101Scf01294g07017, Peinf101Scf01317g04059, Peinf101Scf01317g11020, Peinf101Scf01317g11024, Peinf101Scf01317g12020, Peinf101Scf01321g00005, Peinf101Scf01322g00004, Peinf101Scf01327g00001, Peinf101Scf01329g00001, Peinf101Scf01329g01016, Peinf101Scf01348g01023, Peinf101Scf01349g09014, Peinf101Scf01356g00032, Peinf101Scf01361g00012, Peinf101Scf01368g06029, Peinf101Scf01369g00009, Peinf101Scf01371g00016, Peinf101Scf01376g00007, Peinf101Scf01380g01029,
Peinf101Scf01380g02032, Peinf101Scf01380g04037, Peinf101Scf01389g03016, Peinf101Scf01393g06002, Peinf101Scf01416g02002, Peinf101Scf01418g03012, Peinf101Scf01436g03015, Peinf101Scf01436t01001, Peinf101Scf01438g03018, Peinf101Scf01452g12033, Peinf101Scf01452g13010, Peinf101Scf01452g14031, Peinf101Scf01452g15034, Peinf101Scf01452g16033, Peinf101Scf01452g18021, Peinf101Scf01462g00016, Peinf101Scf01467g00013, Peinf101Scf01468g00016, Peinf101Scf01468g00025, Peinf101Scf01468g01020, Peinf101Scf01468g04009, Peinf101Scf01468g06038, Peinf101Scf01468g06042, Peinf101Scf01468g06045, Peinf101Scf01468g08025,
Peinf101Scf01469g02020, Peinf101Scf01480g08001, Peinf101Scf01481g00001, Peinf101Scf01482g00029, Peinf101Scf01482g03014, Peinf101Scf01482g10015, Peinf101Scf01482g14026, Peinf101Scf01494g00005, Peinf101Scf01495g00021, Peinf101Scf01502g02019, Peinf101Scf01504g01003, Peinf101Scf01520g01039, Peinf101Scf01533g03057, Peinf101Scf01538g00009, Peinf101Scf01538g02028, Peinf101Scf01544g00003, Peinf101Scf01553g00012, Peinf101Scf01556g11064, Peinf101Scf01568g05011, Peinf101Scf01570g00027, Peinf101Scf01575g00012, Peinf101Scf01579g02011, Peinf101Scf01581g00015, Peinf101Scf01590g02002, Peinf101Scf01590g02003,
Peinf101Scf01590g05015, Peinf101Scf01605g06012, Peinf101Scf01605g09008, Peinf101Scf01614g01044, Peinf101Scf01631g00021, Peinf101Scf01632g00029, Peinf101Scf01632g03036, Peinf101Scf01633g04034, Peinf101Scf01633g05021, Peinf101Scf01633g06042, Peinf101Scf01633g07003, Peinf101Scf01633g07022, Peinf101Scf01633g08025, Peinf101Scf01642g01027, Peinf101Scf01642g02002, Peinf101Scf01666g02008, Peinf101Scf01671g03019, Peinf101Scf01673g04013, Peinf101Scf01676g02015, Peinf101Scf01684g00003, Peinf101Scf01687g00008, Peinf101Scf01689g00017, Peinf101Scf01699g00020, Peinf101Scf01699g00022, Peinf101Scf01733g01015,
Peinf101Scf01734g01036, Peinf101Scf01734g05021, Peinf101Scf01734g06012, Peinf101Scf01734g06050, Peinf101Scf01734g06053, Peinf101Scf01739g00002, Peinf101Scf01748g00023, Peinf101Scf01755g00007, Peinf101Scf01767g01047, Peinf101Scf01767g01050, Peinf101Scf01772g02018, Peinf101Scf01775g03011, Peinf101Scf01784g02023, Peinf101Scf01786g07027, Peinf101Scf01786g09012, Peinf101Scf01794g14018, Peinf101Scf01810g03014, Peinf101Scf01820g02022, Peinf101Scf01822g05019, Peinf101Scf01822g06015, Peinf101Scf01832g00004, Peinf101Scf01833g01034, Peinf101Scf01836g09021, Peinf101Scf01848g00017, Peinf101Scf01850g03023,
Peinf101Scf01853g02021, Peinf101Scf01853g02023, Peinf101Scf01853g06003, Peinf101Scf01853t00001, Peinf101Scf01862g03026, Peinf101Scf01862g04034, Peinf101Scf01876g00017, Peinf101Scf01889g06031, Peinf101Scf01889g10030, Peinf101Scf01889g12030, Peinf101Scf01889g13051, Peinf101Scf01889g15038, Peinf101Scf01913g00005, Peinf101Scf01917g00011, Peinf101Scf01933g03003, Peinf101Scf01933g03021, Peinf101Scf01933g05012, Peinf101Scf01938g02008, Peinf101Scf01939g00008, Peinf101Scf01945g08010, Peinf101Scf01961g01002, Peinf101Scf01961g01030, Peinf101Scf01961g01032, Peinf101Scf01964g01032, Peinf101Scf01969g01034,
Peinf101Scf01969g02014, Peinf101Scf01969g02032, Peinf101Scf01969g03003, Peinf101Scf01996g01038, Peinf101Scf01997g01009, Peinf101Scf02008g01035, Peinf101Scf02016g03040, Peinf101Scf02017g01019, Peinf101Scf02042g00046, Peinf101Scf02062g00006, Peinf101Scf02062g00014, Peinf101Scf02062g00045, Peinf101Scf02073g02031, Peinf101Scf02099g01016, Peinf101Scf02121g00001, Peinf101Scf02138g03051, Peinf101Scf02142g00018, Peinf101Scf02190g00001, Peinf101Scf02194g01015, Peinf101Scf02215g01012, Peinf101Scf02246g00023, Peinf101Scf02246g02024, Peinf101Scf02252g00002, Peinf101Scf02259g00016, Peinf101Scf02263g04001,
Peinf101Scf02268t00001, Peinf101Scf02272g00045, Peinf101Scf02279g01006, Peinf101Scf02279g02027, Peinf101Scf02312g03027, Peinf101Scf02316g00012, Peinf101Scf02317g00059, Peinf101Scf02318g01015, Peinf101Scf02318g01041, Peinf101Scf02318g02015, Peinf101Scf02318g11062, Peinf101Scf02318t11001, Peinf101Scf02332g02001, Peinf101Scf02339g04017, Peinf101Scf02339g10032, Peinf101Scf02347g01023, Peinf101Scf02382g04040, Peinf101Scf02406g00001, Peinf101Scf02409g00029, Peinf101Scf02424g00001, Peinf101Scf02425g00011, Peinf101Scf02446g01014, Peinf101Scf02451g00023, Peinf101Scf02516g01007, Peinf101Scf02534g03003,
Peinf101Scf02543g00008, Peinf101Scf02573g02030, Peinf101Scf02573g03015, Peinf101Scf02582g00031, Peinf101Scf02583g00012, Peinf101Scf02591g00009, Peinf101Scf02591g00051, Peinf101Scf02596g00007, Peinf101Scf02602g02049, Peinf101Scf02631g01006, Peinf101Scf02641g00025, Peinf101Scf02652g00070, Peinf101Scf02678g00028, Peinf101Scf02685g01034, Peinf101Scf02706g01012, Peinf101Scf02707g01022, Peinf101Scf02712g02026, Peinf101Scf02713g00036, Peinf101Scf02715g00023, Peinf101Scf02740g00003, Peinf101Scf02757g01037, Peinf101Scf02757g03003, Peinf101Scf02764g00025, Peinf101Scf02856g00007, Peinf101Scf02856g01007,
Peinf101Scf02872g01031, Peinf101Scf02872g01033, Peinf101Scf02941g00011, Peinf101Scf03026g00012, Peinf101Scf03029g00008, Peinf101Scf03048g00004, Peinf101Scf03059g00008, Peinf101Scf03171g03016, Peinf101Scf03187g02025, Peinf101Scf03214g00001, Peinf101Scf03214g00009, Peinf101Scf03252g00020, Peinf101Scf03280g00009, Peinf101Scf03311g00022, Peinf101Scf03315g00002, Peinf101Scf03351g00023, Peinf101Scf03409g00023, Peinf101Scf03422g00024, Peinf101Scf03452g00017, Peinf101Scf03519g00014, Peinf101Scf03525g01018, Peinf101Scf03526g01039, Peinf101Scf03526t01001, Peinf101Scf03531g00027, Peinf101Scf03598g00016,
Peinf101Scf03604g00025, Peinf101Scf03679g04032, Peinf101Scf03679g04050, Peinf101Scf03679g05015, Peinf101Scf03679g05061, Peinf101Scf03699g00009, Peinf101Scf03700g00032, Peinf101Scf03701g00021, Peinf101Scf03740t00010, Peinf101Scf03744g00028, Peinf101Scf03744t00001, Peinf101Scf03747g01039, Peinf101Scf03794g00012, Peinf101Scf03807g00001, Peinf101Scf03815g00013, Peinf101Scf03816g00011, Peinf101Scf03850g00018, Peinf101Scf03898g00014, Peinf101Scf03908g00006, Peinf101Scf03917g00011, Peinf101Scf03994g02012, Peinf101Scf04011g00001, Peinf101Scf04017g01073, Peinf101Scf04103g00072, Peinf101Scf04116g00008,
Peinf101Scf04149g00001, Peinf101Scf04220g01004, Peinf101Scf04304g00023, Peinf101Scf04305g00001, Peinf101Scf04378g00008, Peinf101Scf04380g00013, Peinf101Scf04380g00050, Peinf101Scf04403g01009, Peinf101Scf04403g02024, Peinf101Scf04465g00001, Peinf101Scf04519g02026, Peinf101Scf04561g00055, Peinf101Scf04562g00024, Peinf101Scf04695g00006, Peinf101Scf04797g00004, Peinf101Scf04825g00005, Peinf101Scf05095g01023, Peinf101Scf05095g01043, Peinf101Scf05102g00002, Peinf101Scf05184g00014, Peinf101Scf05229g00021, Peinf101Scf05251g00054, Peinf101Scf05495g00053, Peinf101Scf05741g00003, Peinf101Scf05774g00010,
Peinf101Scf05821g01001, Peinf101Scf05968g00004, Peinf101Scf06158g00010, Peinf101Scf06167g00003, Peinf101Scf06306g00013, Peinf101Scf06369g00004, Peinf101Scf06431g00033, Peinf101Scf06451g00005, Peinf101Scf06717g00002, Peinf101Scf06723g00006, Peinf101Scf06723g00007, Peinf101Scf06725g00003, Peinf101Scf06744g00019, Peinf101Scf06840g00008, Peinf101Scf07020g00006, Peinf101Scf07115g00020, Peinf101Scf07121g00002, Peinf101Scf07127g00008, Peinf101Scf07153g00011, Peinf101Scf07153g00013, Peinf101Scf07173g00026, Peinf101Scf07184g00016, Peinf101Scf07642g00004, Peinf101Scf07762g00001, Peinf101Scf07918g00007,
Peinf101Scf09636g00006, Peinf101Scf10392g00001, Peinf101Scf10604g00010, Peinf101Scf10936g00001, Peinf101Scf11322g00023, Peinf101Scf11387g00001, Peinf101Scf11942t00001, Peinf101Scf12610g00001, Peinf101Scf12610g00004, Peinf101Scf14002g00004, Peinf101Scf14022g00001, Peinf101Scf14431g00001, Peinf101Scf15564g00011, Peinf101Scf16998g00001, Peinf101Scf18493g00001, Peinf101Scf18493g00002, Peinf101Scf18903g00001, Peinf101Scf20704g00005
